Fructose and mannose metabolism - Pyrus x bretschneideri (Chinese white pear)
KEGG pathway pxb00051
Organism: Pyrus x bretschneideri (Chinese white pear) (Eukaryotes > Plants > Eudicots > Rose family)
Projected from a reference pathway through KEGG orthologs, so not all of it need apply to this organism.
Class: Metabolism > Carbohydrate metabolism

## GDP-Man biosynthesis, Man => GDP-Man (module M01015, complete in this genome)
1. D-Mannose => D-Mannose 6-phosphate. ATP + D-Mannose <=> ADP + D-Mannose 6-phosphate (R01326, EC 2.7.1.1). Catalysed by hexokinase: 103931050, 103927847, 103945771, 103945774, 103935714, 103943909, 103929541, 103964651, 103964178, 103955886.
2. D-Mannose 6-phosphate <=> D-Mannose 1-phosphate (R01818, EC 5.4.2.8). Catalysed by phosphomannomutase: 103939494.
3. D-Mannose 1-phosphate => GDP-mannose. GTP + D-Mannose 1-phosphate <=> Diphosphate + GDP-mannose (R00885, EC 2.7.7.13). Catalysed by mannose-1-phosphate guanylyltransferase: 103928465, 103935842, 103942926.

## GDP-L-Fuc biosynthesis, GDP-Man => GDP-L-Fuc (module M01016, complete in this genome)
1. GDP-mannose => GDP-4-dehydro-6-deoxy-D-mannose. GDP-mannose <=> GDP-4-dehydro-6-deoxy-D-mannose + H2O (R00888, EC 4.2.1.47). Catalysed by GDPmannose 4,6-dehydratase: 103966717.
2. GDP-4-dehydro-6-deoxy-D-mannose => GDP-L-fucose. GDP-L-fucose + NADP+ <=> GDP-4-dehydro-6-deoxy-D-mannose + NADPH + H+ (R05692, EC 1.1.1.271). Catalysed by GDP-L-fucose synthase: 103964461.

## Further reactions
* D-Fructose 6-phosphate <=> D-Mannose 6-phosphate. D-Mannose 6-phosphate <=> D-Fructose 6-phosphate (R00772, EC 5.3.1.8). Catalysed by mannose-6-phosphate isomerase: 103948500, 103947741, 103934628, 103947117, 103937460.
* D-Fructose => D-Fructose 6-phosphate. ATP + D-Fructose <=> ADP + D-Fructose 6-phosphate (R00760, EC 2.7.1.1, 2.7.1.4). Catalysed by hexokinase: 103931050, 103927847, 103945771, 103945774, 103935714, 103943909, 103929541, 103964651, 103964178, 103955886; fructokinase: 103933335, 103927248, 103959887, 103960497, 103961015, 103964630.
* D-Fructose 6-phosphate => D-Fructose 1,6-bisphosphate. ATP + D-Fructose 6-phosphate <=> ADP + D-Fructose 1,6-bisphosphate (R00756, EC 2.7.1.11). Catalysed by 6-phosphofructokinase 1: 103930313, 103930314, 103930315, 103930310, 103938414, 103936378, 103952760, 103939870, 103933051, 103957062.
* D-Fructose 1,6-bisphosphate => D-Fructose 6-phosphate. D-Fructose 1,6-bisphosphate + H2O <=> D-Fructose 6-phosphate + Orthophosphate (R00762, EC 3.1.3.11). Catalysed by fructose-1,6-bisphosphatase I: 103949429, 103945335, 103935582, 103958011, 103956105, 103959613, 103959618.
* D-Fructose 6-phosphate <=> D-Fructose 1,6-bisphosphate. Diphosphate + D-Fructose 6-phosphate <=> Orthophosphate + D-Fructose 1,6-bisphosphate (R00764, EC 2.7.1.90). Catalysed by diphosphate-dependent phosphofructokinase: 103948223, 103947241, 103954969, 103961777.
* D-Fructose 1,6-bisphosphate <=> D-Glyceraldehyde 3-phosphate. D-Fructose 1,6-bisphosphate <=> Glycerone phosphate + D-Glyceraldehyde 3-phosphate (R01068, EC 4.1.2.13). Catalysed by fructose-bisphosphate aldolase, class I: 103944294, 103944293, 103947077, 103937074, 103948139, 103955182, 103955183, 103956472, 103966935, 103960023.
* D-Glyceraldehyde 3-phosphate <=> Glycerone phosphate (R01015, EC 5.3.1.1). Catalysed by triosephosphate isomerase (TIM): 103930334, 103930335, 103944912, 103948425, 103935459, 103938349, 103958482.
* beta-D-Fructose 2,6-bisphosphate => D-Fructose 6-phosphate. beta-D-Fructose 2,6-bisphosphate + H2O <=> D-Fructose 6-phosphate + Orthophosphate (R00763, EC 3.1.3.46). Catalysed by 6-phosphofructo-2-kinase / fructose-2,6-biphosphatase 3: 103958995, 103931246, 103945169.
* D-Fructose 1-phosphate <=> Glycerone phosphate + D-Glyceraldehyde (R02568, EC 4.1.2.13). Catalysed by fructose-bisphosphate aldolase, class I: 103944294, 103944293, 103947077, 103937074, 103948139, 103955182, 103955183, 103956472, 103966935, 103960023.
* beta-D-Fructose 2,6-bisphosphate => beta-D-Fructose 6-phosphate. beta-D-Fructose 2,6-bisphosphate + H2O <=> beta-D-Fructose 6-phosphate + Orthophosphate (R02731, EC 3.1.3.46). Catalysed by 6-phosphofructo-2-kinase / fructose-2,6-biphosphatase 3: 103958995, 103931246, 103945169.
* 1,4-beta-D-Mannan => D-Mannose. 1,4-beta-D-Mannan + (n-1) H2O <=> n D-Mannose (R01332, EC 3.2.1.78). Catalysed by mannan endo-1,4-beta-mannosidase: 103948542, 103928833, 103934008, 103954979, 103939271, 103960198, 103960199, 103960876, 103928701, 103948539, 103930224, 103939261, 103955377, 103932796.
* ADP-mannose => D-Mannose 1-phosphate. ADP-mannose + H2O <=> AMP + D-Mannose 1-phosphate (R02677, EC 3.6.1.21). Catalysed by ADP-sugar diphosphatase: 103962357.
* D-Sorbitol <=> D-Fructose. D-Sorbitol + NAD+ <=> D-Fructose + NADH + H+ (R00875, EC 1.1.1.14). Catalysed by L-iditol 2-dehydrogenase: 103933312, 103933314, 103933315, 103933316, 103933317, 103933318, 103933319, 103933320, 103960507, 103960508, 103960509, 103960511, 103960512, 103960513, 103966630.
* alpha-D-Glucose <=> D-Fructose (R00878, EC 5.3.1.5). Catalysed by xylose isomerase: 103929228, 103940063.

## Compounds on the reference map, across all species
D-Fructose 6-phosphate; D-Fructose; GDP-mannose; Glycerone phosphate; D-Glyceraldehyde 3-phosphate; D-Mannose; (S)-Lactate; L-Sorbose; alpha-D-Glucose; D-Mannose 6-phosphate; GDP-L-fucose; D-Fructose 1,6-bisphosphate; Mannitol; (S)-Lactaldehyde; Mannan; L-Rhamnose; D-Glyceraldehyde; D-Mannose 1-phosphate; D-Mannitol 1-phosphate; beta-D-Fructose 2,6-bisphosphate; D-Sorbitol; L-Rhamnulose; GDP-D-mannuronate; L-Fucose; D-Fructose 1-phosphate; Sorbitol 6-phosphate; L-Fuculose 1-phosphate; L-Rhamnulose 1-phosphate; GDP-4-dehydro-6-deoxy-D-mannose; Fructan; D-Allose; L-Fuconate; L-Fuculose; (Alginate)n; L-Rhamnonate; L-Rhamnofuranose; 1,4-beta-D-Mannan; Sorbose 1-phosphate; D-Allose 6-phosphate; GDP-6-deoxy-D-talose; L-Fucose 1-phosphate; L-Rhamnono-1,4-lactone; GDP-6-deoxy-D-mannose; beta-D-Fructose 2-phosphate; 2-Dehydro-3-deoxy-L-fuconate; 2-Dehydro-3-deoxy-L-rhamnonate; (beta-D-Mannuronate)n; Oligouronide with 4-deoxy-alpha-L-erythro-hex-4-enopyranuronosyl group; ADP-mannose; 2-(alpha-D-Mannosyl)-3-phosphoglycerate; 2-O-(alpha-D-Mannosyl)-D-glycerate; L-Fucono-1,5-lactone; D-Allulose 6-phosphate; 2,4-Diketo-3-deoxy-L-fuconate; beta-L-Fucopyranose

## Modules complete in this genome
* Ascorbate biosynthesis, plants, fructose-6P => ascorbate (M00114)
* GDP-L-Fuc biosynthesis, GDP-Man => GDP-L-Fuc (M01016)
* GDP-Man biosynthesis, Man => GDP-Man (M01015)
* GDP-Man biosynthesis, Fru-6P => GDP-Man (M01000)

## Related pathways
* Glycolysis / Gluconeogenesis; Galactose metabolism; Ascorbate and aldarate metabolism; N-Glycan biosynthesis; Amino sugar and nucleotide sugar metabolism; Pyruvate metabolism
